A KEGG organism pathway
Organism: Paramormyrops kingsleyae (Eukaryotes > Animals > Fishes > other Teleostei) (part 1 of 2)
Genes are placed on KEGG's reference pathway by orthology. The organism may not use every step.

[Interactions and regulation (reference wiring, genes placed by orthology)]
  3',5'-Cyclic AMP activates rapgef2/111833211 [RAPGEF2] and prkacbb group (prkacbb, prkaca, prkacba, 111840961 [PKA]).
  rapgef2/111833211 [RAPGEF2] activates hras group (hras, kras, nras, rras, rras2, mras, 111840699 [HRAS], 111842404 [KRAS], 111849456 [MRAS]).
  hras group activates braf, raf1b/raf1a and araf.
  hras group is linked to map3k1 (relation type not given).
  araf activates map2k1 and map2k2/map2k2a by phosphorylation.
  map2k2/map2k2a phosphorylates mapk3/mapk1.
  mapk3/mapk1 binds lamtor3/111834459 [LAMTOR3].
  mapk3/mapk1 phosphorylates mapta, stmn1/111839654 [STMN1], pla2g4aa/111840084 [PLA2G4]/111840085 [PLA2G4], mknk2b/111847396 [MKNK], rps6ka2 group (rps6ka2, rps6kal, rps6ka3a, rps6ka1, rps6ka3b, 111855289 [RPS6KA]), elk1 and the complex of mycb/111841624 [MYC] + max.
  lamtor3/111834459 [LAMTOR3] binds map2k1 and map2k2/map2k2a.
  map2k1 phosphorylates mapk3/mapk1.
  rps6ka2 group phosphorylates atf4a/111835975 [ATF4].
  mknk2b/111847396 [MKNK] phosphorylates atf4a/111835975 [ATF4].
  raf1b/raf1a phosphorylates map2k1 and map2k2/map2k2a.
  braf phosphorylates map2k1 and map2k2/map2k2a.
  map3k1 phosphorylates chuk group (chuk, ikbkb, ikbkg, 111855295 [IKBKG]), map2k4a/map2k4b, map2k1 and map2k2/map2k2a.
  chuk group acts indirectly on nfkb1 group (nfkb1, nfkb2, relb, 111853948 [NFKB1], 111848470 [NFKB2], 111851986 [RELA], 111855422 [RELA]).
  map2k4a/map2k4b binds 111836871 [MAPK8IP3]/111847734 [MAPK8IP3], 111833226 [CRK] group (111833226 [CRK], 111833879 [CRK], 111840455 [CRK], 111851785 [CRK]), flna/111842285 [FLNA] and arrb1 group (arrb1, arrb2b, 111838069 [ARRB], 111852918 [ARRB]).
  map2k4a/map2k4b phosphorylates mapk8a group (mapk8a, mapk9, mapk10, 111839372 [JNK], 111848368 [JNK], 111855469 [JNK]).
  111836871 [MAPK8IP3]/111847734 [MAPK8IP3] binds map3k1.
  mapk8a group binds 111836871 [MAPK8IP3]/111847734 [MAPK8IP3] and 111833226 [CRK] group.
  mapk8a group phosphorylates jun group (jun, june, 111847550 [JUN], 111844398 [FOS], 111844443 [FOS], 111852373 [FOS], 111852518 [FOS]), jund, elk1 and tp53/111854492 [TP53].
  mapk8a group inhibits nfatc1/111845775 [NFATC1] and nfatc3a/111843522 [NFATC3] by phosphorylation.
  prkacbb group phosphorylates rap1aa group (rap1aa, rap1b, 111839862 [RAP1A], 111844324 [RAP1B]).
  rap1aa group activates braf.
  Diacylglycerol activates prkcaa group (prkcaa, prkcg, 111843225 [PRKCA], 111845521 [PRKCB], 111849289 [PRKCB]) and prkacbb group.
  prkcaa group phosphorylates hras group and raf1b/raf1a.
  cacna1aa group (cacna1aa, cacna1a, cacna1ba, cacna1c, cacna1d, cacna1ea, cacna1g, cacna1h, cacna1ia, cacna2d1, cacna2d2a, cacna2d3a, cacna2d4a, cacnb1, cacnb2, cacnb3a, cacnb4a, cacng3, cacng4, cacng5, cacng6b, cacng7b, cacng8b, 111853984 [CACNA1B], 111852542 [CACNA1D], 111847625 [CACNA1E], 111847817 [CACNA1F], 111857113 [CACNA1F], 111859731 [CACNA1I], 111834368 [CACNA1S], 111858929 [CACNA1S], 111833289 [CACNA2D1], 111860018 [CACNA2D2], 111852528 [CACNA2D3], 111852554 [CACNB2], 111843291 [CACNG1], 111848312 [CACNG1], 111835972 [CACNG2], 111859722 [CACNG2], 111849138 [CACNG3], 111843200 [CACNG4], 111837760 [CACNG7], 111844188 [CACNG8]) is linked to rasgrf1 group (rasgrf1, rasgrf2b, 111859362 [RASGRF1], 111859979 [RASGRF2]) and rasgrp1 group (rasgrp1, rasgrp4, rasgrp3, 111838048 [RASGRP1], 111836739 [RASGRP2], 111851985 [RASGRP2]) via Calcium cation.
  rasgrp1 group activates hras group.
  rasgrf1 group activates hras group.
  egf group (egf, tgfa, ereg, fgf1a, fgf2, fgf9, fgf10a, fgf7, fgf20b, fgf16, fgf5, fgf3, fgf20a, fgf6, fgf17, fgf8a, fgf24, fgf22, fgf19, fgf21, fgf23, ngfa, ngfb, bdnf, ntf3, ins, igf3, igf1, igf2b, pdgfba, pdgfd, csf1a, kitlga, vegfaa, vegfab, pgfb, vegfd, vegfc, hgf, angpt1, angpt2a, angpt2b, efna2b, efna5b, efna1b, efna3b, efna4, gdnfa, gdnfb, nrtn, artnb, 111832812 [FGF2], 111834660 [FGF], 111836472 [FGF], 111836682 [FGF], 111841195 [FGF], 111841200 [FGF], 111845778 [FGF], 111846686 [FGF], 111851225 [FGF], 111851956 [FGF], 111859862 [FGF], 111841255 [FGF19], 111858263 [FGF21], 111850518 [BDNF], 111846987 [NTF3], 111841410 [IGF2], 111843309 [PDGFA], 111860586 [PDGFA], 111846386 [PDGFB], 111833654 [PDGFC_D], 111837344 [PDGFC_D], 111860952 [KITLG], 111850116 [VEGFC_D], 111855173 [VEGFC_D], 111833314 [HGF], 111851484 [EFNA], 111858190 [EFNA], 111858191 [EFNA], 111858203 [EFNA], 111860179 [NRTN], 111845227 [PSPN]) activates egfra group (egfra, erbb2, erbb3a, fgfr1b, fgfr1a, fgfr2, fgfr3, fgfr4, ngfrb, nradd, ngfra, ntrk1, ntrk2a, igf1rb, igf1ra, pdgfra, pdgfrb, csf1rb, csf1ra, kita, flt3, kdrl, flt1, flt4, kdr, met, tek, ret, 111841598 [EGFR], 111837750 [ERBB2], 111851594 [ERBB4], 111852228 [ERBB4], 111847950 [FGFR4], 111853509 [NTRK1], 111851431 [NTRK2], 111847562 [INSR], 111860235 [INSR], 111838006 [FLT1], 111836018 [MET], 111853403 [EPHA2], 111853915 [EPHA2]).
  gng12a group (gng12a, 111845481 [GNA12], 111853263 [GNA12], 111843273 [GNG12]) activates rasa2.
  rasa2 inhibits hras group.
  111835740 [SOS]/111836934 [SOS] binds grb2a/grb2b.
  111835740 [SOS]/111836934 [SOS] activates hras group.
  grb2a/grb2b binds egfra group.
  nf1a inhibits hras group.
  rasa1a/111860072 [RASA1] inhibits hras group.
  ptprr group (ptprr, ptpn5, dusp3a, 111859517 [PTPN5], 111844750 [PTPN7]) inhibits mapk3/mapk1 by dephosphorylation.
  dusp1 group (dusp1, dusp7, dusp4, dusp16, dusp5, dusp2, dusp8a, dusp6, dusp10, 111840358 [DUSP2S], 111841061 [DUSP2S], 111860950 [DUSP6]) inhibits mapk3/mapk1 by dephosphorylation.
  hsc70 group (hsc70, 111834334 [HSPA1_6_8], 111855675 [HSPA1_6_8], 111855702 [HSPA1_6_8]) inhibits mapk8a group.
  ppp3ca group (ppp3ca, ppp3cb, ppp3cc, ppp3r1, 111836737 [PPP3C], 111849849 [PPP3C], 111859769 [PPP3R]) dephosphorylates nfatc1/111845775 [NFATC1] and nfatc3a/111843522 [NFATC3].
  The complex of srfb/srfa + elk1 induces expression of 111844398 [FOS] group (111844398 [FOS], 111844443 [FOS], 111852373 [FOS], 111852518 [FOS]).
  srfb/srfa binds elk1.
  rac1 group (rac1, cdc42, cdc42l, rac2, rac3, rac3a, 111853849 [RAC1], 111853850 [RAC1], 111834408 [CDC42], 111859727 [RAC2]) activates map3k1 and pak1 group (pak1, pak2b, 111842626 [PAK1], 111847400 [PAK2]).
  pak1 group phosphorylates map3k2 group (map3k2, map3k22, 111837634 [MAP3K3], 111849744 [MAP3K3], 111852859 [MAP3K3]).
  map4k4/111835014 [MAP4K4] phosphorylates map3k1.
  map4k3b/map4k3a phosphorylates map3k1.
  map3k9 group (map3k9, map3k10, map3k21, 111853966 [MLK4]) phosphorylates map2k7.
  map2k7 binds 111836871 [MAPK8IP3]/111847734 [MAPK8IP3].
  map2k7 phosphorylates mapk8a group.
  map3k8/111840193 [MAP3K8] phosphorylates 111832882 [MAP3K14]/111855960 [MAP3K14], chuk group, map2k1 and map2k2/map2k2a.
  111832882 [MAP3K14]/111855960 [MAP3K14] acts indirectly on nfkb1 group.
  111832882 [MAP3K14]/111855960 [MAP3K14] phosphorylates chuk group.
  ppm1na group (ppm1na, ppm1aa, ppm1nb, 111844442 [PPM1A]) inhibits map2k3/111836901 [MAP2K3], map2k6/111859759 [MAP2K6], map2k7 and map2k4a/map2k4b by dephosphorylation.
  map2k6/111859759 [MAP2K6] phosphorylates mapk14a group (mapk14a, mapk11, mapk12a, mapk13, 111840348 [P38], 111856186 [P38]).
  mapk14a group phosphorylates atf2, elk1, tp53/111854492 [TP53], ddit3, max, mef2cb/111859941 [MEF2C], mapkapk5, mapkapk2a group (mapkapk2a, mapkapk3, 111834362 [MAPKAPK2], 111840606 [MAPKAPK3]), rps6ka5/111858989 [RPS6KA5] and cdc25b.
  rps6ka5/111858989 [RPS6KA5] phosphorylates atf4a/111835975 [ATF4].
  mapkapk2a group phosphorylates hspb1/111849899 [HSPB1]/111859704 [HSPB1] and atf4a/111835975 [ATF4].
  mapkapk5 phosphorylates hspb1/111849899 [HSPB1]/111859704 [HSPB1].
  map2k3/111836901 [MAP2K3] phosphorylates mapk14a group.
  mapk8ip1a/mapk8ip2 binds mapk8a group, map2k7 and map3k11/111851979 [MAP3K11].
  map3k11/111851979 [MAP3K11] binds 111836871 [MAPK8IP3]/111847734 [MAPK8IP3].
  map3k11/111851979 [MAP3K11] phosphorylates map2k7.
  dusp7 group (dusp7, dusp4, dusp16, dusp5, dusp2, dusp8a, dusp10, 111840358 [DUSP2S], 111841061 [DUSP2S]) inhibits mapk8a group and mapk14a group by dephosphorylation.
  mecom inhibits mapk8a group.
  tnfb activates tnfrsf1a.
  tnfrsf1a is linked to tradd (relation type not given).
  tradd activates traf2 group (traf2, 111835361 [TRAF2], 111847460 [TRAF2], 111848593 [TRAF2]).
  tradd indirectly activates casp3a.
  casp3a activates stk3/111837545 [STK4], pak1 group and map3k1.
  traf2 group activates 111858519 [MAP4K2]/111859225 [MAP4K2], map3k5/111848885 [MAP3K5], map3k1 and tab1.
  tab1 activates map3k7.
  map3k7 phosphorylates 111832882 [MAP3K14]/111855960 [MAP3K14], chuk group, map2k3/111836901 [MAP2K3], map2k6/111859759 [MAP2K6] and nlk1/nlk2.
  map3k5/111848885 [MAP3K5] phosphorylates map2k3/111836901 [MAP2K3] and map2k6/111859759 [MAP2K6].
  il1b/111848567 [IL1B] activates il1rl2/il1rap/111854121 [IL1R1].
  il1rl2/il1rap/111854121 [IL1R1] activates myd88.
  myd88 activates irak1/irak4.
  irak1/irak4 indirectly activates traf6/111841418 [TRAF6].
  traf6/111841418 [TRAF6] binds tab1.
  faslg activates fas.
  fas activates daxx.
  daxx activates map3k5/111848885 [MAP3K5].
  tgfb5 group (tgfb5, tgfb2, tgfb3, 111838013 [TGFB1], 111841476 [TGFB1], 111844437 [TGFB3]) activates tgfbr2l group (tgfbr2l, tgfbr2b, 111838972 [TGFBR1], 111851387 [TGFBR1]).
  tgfbr2l group activates daxx.
  map3k12/map3k13 phosphorylates map2k7.
  map3k20b/map3k20a phosphorylates map2k7.
  akt1 group (akt1, akt3a, akt2, 111850633 [AKT], 111861008 [AKT]) inhibits map3k5/111848885 [MAP3K5] and map2k4a/map2k4b by phosphorylation.
  ptprr group inhibits mapk8a group and mapk14a group by dephosphorylation.
  gadd45ga group (gadd45ga, gadd45b, gadd45a, 111839275 [GADD45], 111839280 [GADD45], 111839282 [GADD45]) activates map3k4.
  map3k4 activates map2k3/111836901 [MAP2K3] and map2k6/111859759 [MAP2K6] by phosphorylation.
  tab2 binds traf6/111841418 [TRAF6].
  tab2 activates map3k7.
  ecsit binds traf6/111841418 [TRAF6].
  taok2b group (taok2b, taok2, taok1a, taok1b, taok3a) activates map2k3/111836901 [MAP2K3] and map2k6/111859759 [MAP2K6] by phosphorylation.
  ppm1ba/111848341 [PPM1B] inhibits map3k7 by dephosphorylation.
  ppp5c inhibits map3k5/111848885 [MAP3K5] by dephosphorylation.
  map2k5 phosphorylates mapk7.
  mapk7 phosphorylates nr4a1/111854743 [NR4A1].

[Genes]
  nfatc3a (111832689): nuclear factor of activated T-cells, cytoplasmic 3 isoform X1 [K17333]
  111832812: fibroblast growth factor 2-like [K18497]
  pak2b (111832832): serine/threonine-protein kinase PAK 2 [K04410; EC 2.7.11.1]
  111832882: mitogen-activated protein kinase kinase kinase 14-like [K04466; EC 2.7.11.25]
  nfkb1 (111833172): nuclear factor NF-kappa-B p105 subunit isoform X1 [K02580]
  taok2b (111833200): serine\/threonine-protein kinase TAO2-like isoform X1 [K04429; EC 2.7.11.1]
  ngfrb (111833208): tumor necrosis factor receptor superfamily member 16-like isoform X1 [K02583]
  111833211: Rap guanine nucleotide exchange factor 2 [K08018]
  111833226: C-crk adapter molecule crk [K04438]
  111833289: voltage-dependent calcium channel subunit alpha-2\/delta-1-like isoform X1 [K04858]
  irak4 (111833297): interleukin-1 receptor-associated kinase 4 isoform X1 [K04733; EC 2.7.11.1]
  111833314: hepatocyte growth factor-like isoform X1 [K05460]
  fgf1a (111833360): putative fibroblast growth factor 1 [K18496]
  cacna1d (111833375): voltage-dependent L-type calcium channel subunit alpha-1D isoform X1 [K04851]
  cacna2d3a (111833382): voltage-dependent calcium channel subunit alpha-2/delta-3 isoform X1 [K04860]
  cacna1ba (111833410): voltage-dependent N-type calcium channel subunit alpha-1B-like isoform X1 [K04849]
  map2k7 (111833549): dual specificity mitogen-activated protein kinase kinase 7 isoform X1 [K04431; EC 2.7.12.2]
  grb2a (111833563): growth factor receptor-bound protein 2-like isoform X1 [K04364]
  111833654: platelet-derived growth factor C-like isoform X1 [K05450]
  hsc70 (111833700): heat shock cognate 71 kDa protein-like [K03283]
  nlk1 (111833736): serine\/threonine-protein kinase NLK2-like [K04468; EC 2.7.11.24]
  taok2 (111833742): serine/threonine-protein kinase TAO2 isoform X1 [K04429; EC 2.7.11.1]
  111833879: C-crk adapter molecule crk [K04438]
  pak1 (111833901): serine/threonine-protein kinase PAK 1 [K04409; EC 2.7.11.1]
  pdgfd (111833932): platelet-derived growth factor D [K05450]
  mecom (111834017): MDS1 and EVI1 complex locus protein EVI1 isoform X1 [K04462; EC 2.1.1.367]
  fgf9 (111834059): fibroblast growth factor 4A-like [K04358]
  grb2b (111834215): growth factor receptor-bound protein 2 [K04364]
  cacnb2 (111834279): voltage-dependent L-type calcium channel subunit beta-2 isoform X1 [K04863]
  111834334: heat shock 70 kDa protein [K03283]
  111834362: MAP kinase-activated protein kinase 2-like [K04443; EC 2.7.11.1]
  111834368: dihydropyridine-sensitive L-type skeletal muscle calcium channel subunit alpha-1-like [K04857]
  igf3 (111834375): insulin-like growth factor I [K05459]
  111834408: cell division control protein 42 homolog isoform X1 [K04393]
  111834459: ragulator complex protein LAMTOR3 [K04370]
  cdc42 (111834477): cell division control protein 42 homolog isoform X1 [K04393]
  map3k1 (111834485): mitogen-activated protein kinase kinase kinase 1 isoform X1 [K04416; EC 2.7.11.25]
  111834660: fibroblast growth factor 18-like isoform X1 [K04358]
  jun (111834818): transcription factor AP-1-like [K04448]
  faslg (111834820): tumor necrosis factor ligand superfamily member 6-like [K04389]
  111835014: mitogen-activated protein kinase kinase kinase kinase 4-like isoform X1 [K04407; EC 2.7.11.1]
  kdrl (111835053): vascular endothelial growth factor receptor kdr-like [K05096; EC 2.7.10.1]
  kitlga (111835194): kit ligand [K05461]
  tgfb5 (111835201): transforming growth factor beta-2-like isoform X1 [K13376]
  map3k12 (111835238): mitogen-activated protein kinase kinase kinase 12 [K04423; EC 2.7.11.25]
  ddit3 (111835263): DNA damage-inducible transcript 3 protein [K04452]
  111835361: TNF receptor-associated factor 2-like [K03173; EC 2.3.2.27]
  cdc42l (111835374): cell division control protein 42 homolog isoform X1 [K04393]
  efna2b (111835453): ephrin-A2-like isoform X1 [K05462]
  fgf2 (111835519): fibroblast growth factor 2 [K18497]
  map4k3b (111835682): mitogen-activated protein kinase kinase kinase kinase 3 isoform X1 [K04406; EC 2.7.11.1]
  111835740: son of sevenless [K03099]
  srfb (111835754): serum response factor-like isoform X1 [K04378]
  mapk3 (111835825): mitogen-activated protein kinase 1-like [K04371; EC 2.7.11.24]
  111835972: voltage-dependent calcium channel gamma-2 subunit isoform X1 [K04867]
  111835975: cyclic AMP-dependent transcription factor ATF-4-like [K04374]
  tab1 (111835987): TGF-beta-activated kinase 1 and MAP3K7-binding protein 1 isoform X1 [K04403]
  mapk14a (111835993): mitogen-activated protein kinase 14A isoform X1 [K04441; EC 2.7.11.24]
  111836018: hepatocyte growth factor receptor-like isoform X1 [K05099; EC 2.7.10.1]
  111836472: fibroblast growth factor 8-like [K04358]
  map2k2 (111836645): dual specificity mitogen-activated protein kinase kinase 2 [K04369; EC 2.7.12.2]
  111836682: fibroblast growth factor 22-like [K04358]
  braf (111836730): serine/threonine-protein kinase B-raf isoform X1 [K04365; EC 2.7.11.1]
  111836737: serine\/threonine-protein phosphatase 2B catalytic subunit alpha isoform-like isoform X1 [K04348; EC 3.1.3.16]
  111836739: RAS guanyl-releasing protein 2-like isoform X1 [K12361]
  chuk (111836749): inhibitor of nuclear factor kappa-B kinase subunit alpha [K04467; EC 2.7.11.10]
  mapk7 (111836823): mitogen-activated protein kinase 7-like [K04464; EC 2.7.11.24]
  fgf21 (111836837): fibroblast growth factor 21-like [K22429]
  map4k3a (111836856): mitogen-activated protein kinase kinase kinase kinase 3-like isoform X1 [K04406; EC 2.7.11.1]
  srfa (111836858): serum response factor-like isoform X1 [K04378]
  111836871: mitogen-activated protein kinase 8 interacting protein 3 [K04436]
  rras (111836888): ras-related protein R-Ras isoform X1 [K07830]
  111836901: dual specificity mitogen-activated protein kinase kinase 3-like [K04432; EC 2.7.12.2]
  111836934: son of sevenless [K03099]
  rapgef2 (111837306): rap guanine nucleotide exchange factor 2 isoform X1 [K08018]
  111837344: platelet-derived growth factor C-like isoform X1 [K05450]
  cacnb3a (111837474): voltage-dependent L-type calcium channel subunit beta-3 isoform X1 [K04864]
  raf1b (111837477): RAF proto-oncogene serine/threonine-protein kinase isoform X1 [K04366; EC 2.7.11.1]
  ikbkg (111837508): NF-kappa-B essential modulator isoform X1 [K07210]
  111837545: serine/threonine kinase 4 [K04411]
  dusp7 (111837555): dual specificity protein phosphatase 7 [K04459; EC 3.1.3.16, 3.1.3.48]
  mapkapk3 (111837588): MAP kinase-activated protein kinase 2-like [K04444; EC 2.7.11.1]
  111837634: mitogen-activated protein kinase kinase kinase 3-like [K04421; EC 2.7.11.25]
  cdc25b (111837678): M-phase inducer phosphatase 1-like [K05866; EC 3.1.3.48]
  111837750: receptor tyrosine-protein kinase erbB-2-like [K05083; EC 2.7.10.1]
  111837760: voltage-dependent calcium channel gamma-7 subunit-like isoform X1 [K04872]
  flt1 (111837761): vascular endothelial growth factor receptor 1-like isoform X1 [K05096; EC 2.7.10.1]
  myd88 (111837820): myeloid differentiation primary response protein MyD88 [K04729]
  map3k22 (111837851): mitogen-activated protein kinase kinase kinase 3-like [K04421; EC 2.7.11.25]
  dusp10 (111837943): dual specificity protein phosphatase 10 [K20216; EC 3.1.3.16, 3.1.3.48]
  111838006: vascular endothelial growth factor receptor kdr-like [K05096; EC 2.7.10.1]
  111838013: transforming growth factor beta-1-like [K13375]
  111838048: RAS guanyl-releasing protein 1-like isoform X1 [K04350]
  111838069: beta-arrestin-1-like [K04439]
  ppp5c (111838070): serine/threonine-protein phosphatase 5 [K04460; EC 3.1.3.16]
  vegfd (111838191): vascular endothelial growth factor D isoform X1 [K05449]
  ntrk1 (111838441): high affinity nerve growth factor receptor-like [K03176; EC 2.7.10.1]
  nf1a (111838521): neurofibromin [K08052]
  map3k20b (111838586): mitogen-activated protein kinase kinase kinase 20-like [K04424; EC 2.7.11.25]
  atf2 (111838634): cyclic AMP-dependent transcription factor ATF-2 isoform X1 [K04450]
  akt1 (111838854): RAC-alpha serine\/threonine-protein kinase-like [K04456; EC 2.7.11.1]
  max (111838905): protein max isoform X1 [K04453]
  rasgrp1 (111838912): RAS guanyl-releasing protein 1 isoform X1 [K04350]
  111838972: TGF-beta receptor type-1 isoform X1 [K04674; EC 2.7.11.30]
  tnfb (111838992): tumor necrosis factor-like [K03156]
  flt3 (111839117): receptor-type tyrosine-protein kinase FLT3 [K05092; EC 2.7.10.1]
  gadd45ga (111839168): growth arrest and DNA damage-inducible protein GADD45 gamma [K04402]
  ntrk2a (111839208): BDNF/NT-3 growth factors receptor isoform X1 [K04360; EC 2.7.10.1]
  efna5b (111839229): ephrin-A5-like isoform X1 [K05462]
  ereg (111839256): proepiregulin isoform X1 [K09784]
  111839275: growth arrest and DNA damage-inducible protein GADD45 gamma-like [K04402]
  111839280: growth arrest and DNA damage-inducible protein GADD45 gamma-like [K04402]
  111839282: growth arrest and DNA damage-inducible protein GADD45 gamma-like [K04402]
  111839372: mitogen-activated protein kinase 10-like isoform X1 [K04440; EC 2.7.11.24]
  nfkb2 (111839432): nuclear factor NF-kappa-B p100 subunit isoform X1 [K04469]
  111839654: stathmin-like [K04381]
  111839862: Ras-related protein Rap-1A [K04353]
  fgfr2 (111839944): fibroblast growth factor receptor 2 [K05093; EC 2.7.10.1]
  ppm1ba (111840011): protein phosphatase 1B [K04461; EC 3.1.3.16]
  111840084: cytosolic phospholipase A2-like [K16342; EC 3.1.1.4]
  111840085: cytosolic phospholipase A2-like [K16342; EC 3.1.1.4]
  ptpn5 (111840143): tyrosine-protein phosphatase non-receptor type 5-like [K18018; EC 3.1.3.48]
  111840193: mitogen-activated protein kinase kinase kinase 8-like isoform X1 [K04415; EC 2.7.11.25]
  taok1a (111840275): serine\/threonine-protein kinase TAO1-like [K04429; EC 2.7.11.1]
  raf1a (111840300): RAF proto-oncogene serine\/threonine-protein kinase-like isoform X1 [K04366; EC 2.7.11.1]
  111840348: mitogen-activated protein kinase 14A-like isoform X1 [K04441; EC 2.7.11.24]
  111840358: dual specificity protein phosphatase 7-like isoform X1 [K04459; EC 3.1.3.16, 3.1.3.48]
  nr4a1 (111840385): nuclear receptor subfamily 4 group A member 1 [K04465]
  111840455: C-crk adapter molecule crk [K04438]
  111840606: MAP kinase-activated protein kinase 2-like [K04444; EC 2.7.11.1]
  111840699: GTPase HRas-like [K02833]
  map3k20a (111840707): mitogen-activated protein kinase kinase kinase 20 isoform X1 [K04424; EC 2.7.11.25]
  map3k2 (111840805): mitogen-activated protein kinase kinase kinase 2 isoform X1 [K04420; EC 2.7.11.25]
  mapk8ip1a (111840847): C-Jun-amino-terminal kinase-interacting protein 1 isoform X1 [K04434]
  efna1b (111840853): ephrin-A1-like [K05462]
  efna3b (111840875): ephrin-A3 isoform X1 [K05462]
  efna4 (111840922): ephrin-A4-like [K05462]
  111840961: cAMP-dependent protein kinase catalytic subunit alpha-like isoform X1 [K04345; EC 2.7.11.11]
  pla2g4aa (111841019): cytosolic phospholipase A2-like [K16342; EC 3.1.1.4]
  111841061: dual specificity protein phosphatase 8-like isoform X1 [K04459; EC 3.1.3.16, 3.1.3.48]
  rras2 (111841178): Ras-related protein R-Ras2 [K07830]
  111841195: fibroblast growth factor 4B-like isoform X1 [K04358]
  111841200: fibroblast growth factor 3-like isoform X1 [K04358]
  111841255: fibroblast growth factor 19-like isoform X1 [K22603]
  tnfrsf1a (111841368): tumor necrosis factor receptor superfamily member 1A-like [K03158]
  111841410: insulin-like growth factor II isoform X1 [K13769]
  111841418: TNF receptor-associated factor 6-like isoform X1 [K03175; EC 2.3.2.27]
  111841476: transforming growth factor beta-1-like isoform X1 [K13375]
  rasgrp4 (111841509): RAS guanyl-releasing protein 1-like isoform X1 [K04350]
  arrb1 (111841525): beta-arrestin-1 [K04439]
  csf1a (111841531): macrophage colony-stimulating factor 1 isoform X1 [K05453]
  111841598: epidermal growth factor receptor-like [K04361; EC 2.7.10.1]
  111841624: transcriptional regulator Myc-1-like [K04377]
  stmn1 (111841712): stathmin [K04381]
  tek (111842012): angiopoietin-1 receptor [K05121; EC 2.7.10.1]
  fgf10a (111842069): fibroblast growth factor 10 [K04358]
  dusp4 (111842106): dual specificity protein phosphatase 4 [K04459; EC 3.1.3.16, 3.1.3.48]
  gdnfa (111842191): glial cell line-derived neurotrophic factor [K05452]
  june (111842196): transcription factor AP-1-like [K04448]
  111842285: filamin-A-like isoform X1 [K04437]
  111842404: GTPase KRas-like [K07827]
  dusp6 (111842446): dual specificity protein phosphatase 6-like [K21946; EC 3.1.3.16, 3.1.3.48]
  mapk8ip2 (111842452): C-Jun-amino-terminal kinase-interacting protein 2-like [K04435]
  met (111842454): hepatocyte growth factor receptor [K05099; EC 2.7.10.1]
  111842626: serine/threonine-protein kinase PAK 1-like [K04409; EC 2.7.11.1]
  taok1b (111842818): serine/threonine-protein kinase TAO1 [K04429; EC 2.7.11.1]
  map3k7 (111843005): mitogen-activated protein kinase kinase kinase 7 isoform X1 [K04427; EC 2.7.11.25]
  map3k5 (111843026): mitogen-activated protein kinase kinase kinase 5 isoform X1 [K04426; EC 2.7.11.25]
  tab2 (111843039): TGF-beta-activated kinase 1 and MAP3K7-binding protein 2 isoform X1 [K04404]
  il1rap (111843097): interleukin-1 receptor accessory protein [K04723]
  cacna2d4a (111843101): voltage-dependent calcium channel subunit alpha-2/delta-4 isoform X1 [K04861]

The pathway described above: MAPK signaling pathway - Paramormyrops kingsleyae
KEGG pathway pki04010
Class: Environmental Information Processing > Signal transduction

The mitogen-activated protein kinase (MAPK) cascade is a highly conserved module that is involved in various cellular functions, including cell proliferation, differentiation and migration. Mammals express at least four distinctly regulated groups of MAPKs, extracellular signal-related kinases (ERK)-1/2, Jun amino-terminal kinases (JNK1/2/3), p38 proteins (p38alpha/beta/gamma/delta) and ERK5, that are activated by specific MAPKKs: MEK1/2 for ERK1/2, MKK3/6 for the p38, MKK4/7 (JNKK1/2) for the JNKs, and MEK5 for ERK5. Each MAPKK, however, can be activated by more than one MAPKKK, increasing the complexity and diversity of MAPK signalling. Presumably each MAPKKK confers responsiveness to distinct stimuli. For example, activation of ERK1/2 by growth factors depends on the MAPKKK c-Raf, but other MAPKKKs may activate ERK1/2 in response to pro-inflammatory stimuli.
